# Aspartate Metabolism (SMP0385676)

Organism: Kingella oralis ATCC 51147
Category: Metabolite Pathway / Metabolic
Propagated by homology from SMP0000809

## Summary
Aspartate is synthesized from and broken down to oxaloacetate, a TCA cycle intermediate, via a reversible transamination reaction with glutamate. This reaction is catalyzed by the aminotransferase AspC or TyrB. Aspartate is a component of proteins and is involved in many biosyntheses pathways like NAD biosynthesis and beta-alanine metabolism. Aspartate can also be synthesized from fumaric acid through an aspartate ammonia lyase. Aspartate also participates in the synthesis of L-asparagine through two different methods, either through aspartate ammonia ligase or asparagine synthetase B. Aspartate is also a precursor of fumaric acid. Again it has two possible ways of synthesizing it. First set of reactions follows an adenylo succinate synthetase that yields adenylsuccinic acid and then adenylosuccinate lyase in turns leads to fumaric acid. The second way is through argininosuccinate synthase that yields argininosuccinic acid and then argininosuccinate lyase in turns leads to fumaric acid.

## Reactions among these elements
1. Adenylsuccinic acid <=> Fumaric acid + Adenosine monophosphate; catalysed by Adenylosuccinate lyase, adenylosuccinate lyase
2. 2 Argininosuccinic acid => Fumaric acid + L-Arginine; catalysed by Argininosuccinate lyase, argininosuccinate lyase
3. L-Aspartic acid => N-carbamoyl-L-aspartate; catalysed by aspartate carbamoyltransferase

## Proteins
Adenylosuccinate lyase; Adenylosuccinate synthetase; Argininosuccinate lyase; Aspartate carbamoyltransferase regulatory chain; Aminotransferase; 5-methyltetrahydropteroyltriglutamate--homocysteine methyltransferase; PurB

## Genes in the diagram
GCWU000324_01080, GCWU000324_00474, purB, purA, GCWU000324_02835, argH, pyrI, pyrB, GCWU000324_00390, GCWU000324_02424, metE

## Compounds and other labels in the diagram
Adenosine monophosphate; Adenosine triphosphate; Adenylsuccinic acid; Ammonia; Argininosuccinic acid; Citrulline; FAD; Fumaric acid; Guanosine diphosphate; Guanosine triphosphate; Hydrogen peroxide; Inosinic acid; L-Arginine; L-Asparagine; L-Aspartic acid; L-Glutamic acid; L-Glutamine; N-carbamoyl-L-aspartate; NAD; Oxalacetic acid; Oxoglutaric acid; Oxygen; Phosphate; Protein; Pyrophosphate; Water